A KEGG organism pathway
Organism: Vidua macroura (Pin-tailed whydah) (Eukaryotes > Animals > Birds > Passeriformes)
Projected from a reference pathway through KEGG orthologs, so not all of it need apply to this organism.
Only part of this genome's gene assignments is listed here.

## Interactions and regulation (reference wiring, genes placed by orthology)
- The complex of IGF1R + INS activates IRS1.
- The complex of IGF1R + INS indirectly activates KRAS group (KRAS, NRAS, MRAS, RRAS2).
- IRS1 activates PIK3CB group (PIK3CB, PIK3CA, PIK3CD, PIK3R3, PIK3R2, PIK3R1).
- PIK3CB group activates Phosphatidylinositol-3,4,5-trisphosphate by phosphorylation.
- Phosphatidylinositol-3,4,5-trisphosphate activates PDPK1.
- PDPK1 activates AKT3/AKT1 by phosphorylation.
- AKT3/AKT1 inhibits the complex of TSC2 + TSC1 by phosphorylation.
- The complex of TSC2 + TSC1 inhibits RHEB.
- RHEB activates the complex of DEPTOR/128815755 [DEPTOR] + MTOR + MLST8.
- The complex of DEPTOR/128815755 [DEPTOR] + MTOR + MLST8 activates IGBP1 and RPS6KB2/RPS6KB1.
- The complex of DEPTOR/128815755 [DEPTOR] + MTOR + MLST8 inhibits ULK1/ULK2 and ATG13 by phosphorylation.
- RPS6KB2/RPS6KB1 indirectly inhibits IRS1.
- IGBP1 activates PPP2CB/PPP2CA.
- PPP2CB/PPP2CA inhibits ULK1/ULK2 by dephosphorylation.
- ULK1/ULK2 activates ATG2B, RB1CC1, ATG13, BECN1 and SMCR8 by phosphorylation.
- ULK1/ULK2 activates ATG14.
- ULK1/ULK2 binds ATG101.
- ATG13 activates ATG9A/ATG9B, ATG14 and VMP1.
- ATG13 binds RB1CC1 and ATG101.
- RB1CC1 activates ATG16L1.
- VMP1 activates BECN1.
- BECN1 activates NRBF2 and PIK3C3.
- NRBF2 activates PIK3C3.
- PIK3C3 activates 1-Phosphatidyl-D-myo-inositol by phosphorylation.
- ATG14 activates NRBF2.
- ATG14 binds BECN1.
- ATG2B binds WIPI2/WIPI1/WDR45B.
- WIPI2/WIPI1/WDR45B activates ATG16L1.
- KRAS group indirectly activates PDPK1.
- KRAS group activates RAF1.
- RAF1 activates MAP2K1/MAP2K2 by phosphorylation.
- MAP2K1/MAP2K2 activates MAPK1 by phosphorylation.
- MAPK1 activates the complex of TSC2 + TSC1 by phosphorylation.
- PTEN inhibits Phosphatidylinositol-3,4,5-trisphosphate by dephosphorylation.
- DEPTOR/128815755 [DEPTOR] inhibits MTOR.
- The complex of TBK1 + TANK activates SMCR8 by phosphorylation.
- The complex of C9orf72 + WDR41 + SMCR8 activates RAB8A.
- RAB8A binds GDP.
- C9orf72 binds ULK1/ULK2, ATG13 and RB1CC1.
- RAB8A binds GTP.
- RAB8A activates SQSTM1.
- HIF1A indirectly activates DDIT4 and BNIP3.
- BNIP3 inhibits RHEB and the complex of BCL2 + BCL2L1.
- The complex of BCL2 + BCL2L1 inhibits BECN1.
- DDIT4 activates the complex of TSC2 + TSC1.
- PRKCD activates MAPK10/MAPK8/MAPK9.
- MAPK10/MAPK8/MAPK9 inhibits the complex of BCL2 + BCL2L1 by phosphorylation.
- The complex of 128814234 [RRAGA_B] + RRAGD/RRAGC activates the complex of DEPTOR/128815755 [DEPTOR] + MTOR + MLST8.
- MLST8 binds MTOR.
- STK11 activates PRKAA2/PRKAA1/128821386 [PRKAA] by phosphorylation.
- PRKAA2/PRKAA1/128821386 [PRKAA] activates the complex of TSC2 + TSC1 by phosphorylation.
- CAMKK2 activates PRKAA2/PRKAA1/128821386 [PRKAA] by phosphorylation.
- MAP3K7 activates PRKAA2/PRKAA1/128821386 [PRKAA] by phosphorylation.
- PRKACB inhibits PRKAA2/PRKAA1/128821386 [PRKAA], ULK1/ULK2, ATG13 and GABARAPL1 group (GABARAPL1, GABARAPL2, MAP1LC3B, MAP1LC3A) by phosphorylation.
- ITPR1 inhibits BECN1.
- TRAF6 activates ULK1/ULK2 by ubiquitination.
- STX17 activates ATG14.
- SUPT20H activates ATG9A/ATG9B.
- SH3GLB1 activates UVRAG and ATG9A/ATG9B.
- UVRAG indirectly inhibits ATG14.
- UVRAG activates RUBCN and BECN1.
- RUBCN indirectly inhibits PIK3C3.
- ERN2/ERN1 indirectly activates MAPK10/MAPK8/MAPK9.
- EIF2AK3 phosphorylates EIF2S1.
- DAPK2 group (DAPK2, DAPK3, DAPK1, 128820387 [DAPK]) activates BECN1 by phosphorylation.
- HMGB1 activates BECN1.
- PIK3R4 activates PIK3C3.
- MTMR3/MTMR4 inhibits 1-Phosphatidyl-1D-myo-inositol 3-phosphate by dephosphorylation.
- 1-Phosphatidyl-1D-myo-inositol 3-phosphate activates WIPI2/WIPI1/WDR45B and ZFYVE1.
- MTMR14 inhibits 1-Phosphatidyl-1D-myo-inositol 3-phosphate by dephosphorylation.
- ATG7 activates GABARAPL1 group.
- ATG16L1 binds ATG5.
- RAB33B activates ATG16L1.
- The complex of ATG5 + ATG16L1 activates ATG3.
- The complex of ATG5 + ATG16L1 indirectly activates GABARAPL1 group.
- ATG3 activates GABARAPL1 group.
- PRKCQ indirectly activates GABARAPL1 group.
- ATG4C/ATG4B/ATG4A activates GABARAPL1 group.
- CFLAR inhibits ATG3.
- Phosphatidylethanolamine binds GABARAPL1 group.
- GABARAPL1 group binds SQSTM1 group (SQSTM1, OPTN, TAX1BP1, WDFY3).
- SQSTM1 group binds UBA52 group (UBA52, RPS27A, UBB, UBC).
- STX17 binds SNAP29.
- SNAP29 binds STX7.
- GABARAPL1 group binds EPG5, PLEKHM1, VPS11 group (VPS11, VPS16, VPS18, VPS33A, VPS39, VPS41), BIRC6 and GORASP2/GORASP1.
- EPG5 binds RAB7A/RAB7B.
- GORASP2/GORASP1 binds LAMP2.
- VPS11 group binds RAB7A/RAB7B.
- PLEKHM1 binds RAB7A/RAB7B.

## Genes
- PIK3C3 (128821865): phosphatidylinositol 3-kinase [K00914; EC 2.7.1.137]
- PIK3CB (128812182): phosphatidylinositol-4,5-bisphosphate 3-kinase catalytic subunit alpha/beta/delta [K00922; EC 2.7.1.153]
- PIK3CA (128812445): phosphatidylinositol-4,5-bisphosphate 3-kinase catalytic subunit alpha/beta/delta [K00922; EC 2.7.1.153]
- PIK3CD (128818206): phosphatidylinositol-4,5-bisphosphate 3-kinase catalytic subunit alpha/beta/delta [K00922; EC 2.7.1.153]
- PTEN (128810733): phosphatidylinositol-3,4,5-trisphosphate 3-phosphatase and dual-specificity protein phosphatase PTEN [K01110; EC 3.1.3.16, 3.1.3.48, 3.1.3.67]
- CTSB (128820830): cathepsin B [K01363; EC 3.4.22.1]
- 128819189: cathepsin L [K01365; EC 3.4.22.15]
- CTSL (128821653): cathepsin L [K01365; EC 3.4.22.15]
- BCL2 (128815844): apoptosis regulator Bcl-2 [K02161]
- PIK3R3 (128811254): phosphoinositide-3-kinase regulatory subunit alpha/beta/delta [K02649]
- PIK3R2 (128819196): phosphoinositide-3-kinase regulatory subunit alpha/beta/delta [K02649]
- PIK3R1 (128821768): phosphoinositide-3-kinase regulatory subunit alpha/beta/delta [K02649]
- UBA52 (128819400): ubiquitin-large subunit ribosomal protein L40e [K02927]
- RPS27A (128805169): ubiquitin-small subunit ribosomal protein S27Ae [K02977]
- TRAF6 (128808984): TNF receptor-associated factor 6 [K03175; EC 2.3.2.27]
- EIF2S1 (128809564): translation initiation factor 2 subunit 1 [K03237]
- PRKACB (128811337): protein kinase A [K04345; EC 2.7.11.11]
- RAF1 (128813901): RAF proto-oncogene serine/threonine-protein kinase [K04366; EC 2.7.11.1]
- MAP2K1 (128813326): mitogen-activated protein kinase kinase 1 [K04368; EC 2.7.12.2]
- MAP2K2 (128819344): mitogen-activated protein kinase kinase 2 [K04369; EC 2.7.12.2]
- MAPK1 (128816202): mitogen-activated protein kinase 1/3 [K04371; EC 2.7.11.24]
- PPP2CB (128806240): serine/threonine-protein phosphatase 2A catalytic subunit [K04382; EC 3.1.3.16]
- PPP2CA (128814776): serine/threonine-protein phosphatase 2A catalytic subunit [K04382; EC 3.1.3.16]
- MAP3K7 (128804804): mitogen-activated protein kinase kinase kinase 7 [K04427; EC 2.7.11.25]
- MAPK10 (128806485): mitogen-activated protein kinase 8/9/10 (c-Jun N-terminal kinase) [K04440; EC 2.7.11.24]
- MAPK8 (128810566): mitogen-activated protein kinase 8/9/10 (c-Jun N-terminal kinase) [K04440; EC 2.7.11.24]
- MAPK9 (128814666): mitogen-activated protein kinase 8/9/10 (c-Jun N-terminal kinase) [K04440; EC 2.7.11.24]
- AKT3 (128804634): RAC serine/threonine-protein kinase [K04456; EC 2.7.11.1]
- AKT1 (128808871): RAC serine/threonine-protein kinase [K04456; EC 2.7.11.1]
- INS (128809330): insulin [K04526]
- BCL2L1 (128816019): Bcl-2-like 1 (apoptosis regulator Bcl-X) [K04570]
- RPS6KB2 (128809078): ribosomal protein S6 kinase beta [K04688; EC 2.7.11.1]
- RPS6KB1 (128817102): ribosomal protein S6 kinase beta [K04688; EC 2.7.11.1]
- CFLAR (128809712): CASP8 and FADD-like apoptosis regulator [K04724]
- ITPR1 (128813805): inositol 1,4,5-triphosphate receptor type 1 [K04958]
- IGF1R (128813262): insulin-like growth factor 1 receptor [K05087; EC 2.7.10.1]
- TBK1 (128807389): TANK-binding kinase 1 [K05410; EC 2.7.11.10]
- PRKCD (128814075): novel protein kinase C delta type [K06068; EC 2.7.11.13]
- PDPK1 (128815177): 3-phosphoinositide dependent protein kinase-1 [K06276; EC 2.7.11.1]
- LAMP2 (128814450): lysosomal-associated membrane protein 1/2 [K06528]
- PRKAA2 (128811837): 5'-AMP-activated protein kinase, catalytic alpha subunit [K07198; EC 2.7.11.31]
- 128821386: 5'-AMP-activated protein kinase, catalytic alpha subunit [K07198; EC 2.7.11.31]
- PRKAA1 (128821510): 5'-AMP-activated protein kinase, catalytic alpha subunit [K07198; EC 2.7.11.31]
- MTOR (128818261): serine/threonine-protein kinase mTOR [K07203; EC 2.7.11.1]
- TSC1 (128817585): tuberous sclerosis 1 [K07206]
- TSC2 (128815162): tuberous sclerosis 2 [K07207]
- RHEB (128809896): Ras homolog enriched in brain [K07208]
- STK11 (128819335): serine/threonine-protein kinase 11 [K07298; EC 2.7.11.1]
- CAMKK2 (128816571): calcium/calmodulin-dependent protein kinase kinase 2 [K07359; EC 2.7.11.17]
- KRAS (128807384): GTPase KRas [K07827]
- NRAS (128818685): GTPase NRas [K07828]
- RRAS2 (128809299): Ras-related protein R-Ras2 [K07830]
- MRAS (128810096): Ras-related protein M-Ras [K07831]
- RAB7A (128814047): Ras-related protein Rab-7A [K07897; EC 3.6.5.2]
- RAB7B (128818693): Ras-related protein Rab-7B [K07898]
- RAB8A (128819492): Ras-related protein Rab-8A [K07901]
- RAB33B (128806393): Ras-related protein Rab-33B [K07920]
- MLST8 (128815534): target of rapamycin complex subunit LST8 [K08266]
- HIF1A (128808540): hypoxia-inducible factor 1 alpha [K08268]
- ULK2 (128817264): serine/threonine-protein kinase ULK2 [K08269; EC 2.7.11.1]
- DDIT4 (128810702): DNA-damage-inducible transcript 4 [K08270]
- ATG13 (128809378): autophagy-related protein 13 [K08331]
- PIK3R4 (128810114): phosphoinositide-3-kinase, regulatory subunit 4 [K08333; EC 2.7.11.1]
- BECN1 (128819905): beclin [K08334]
- ATG7 (128813763): ubiquitin-like modifier-activating enzyme ATG7 [K08337]
- ATG5 (128805289): autophagy-related protein 5 [K08339]
- GABARAPL1 (128807597): GABA(A) receptor-associated protein [K08341]
- GABARAPL2 (128812835): GABA(A) receptor-associated protein [K08341]
- ATG4C (128811551): cysteine protease ATG4 [K08342; EC 3.4.22.-]
- ATG4B (128812385): cysteine protease ATG4 [K08342; EC 3.4.22.-]
- ATG4A (128814605): cysteine protease ATG4 [K08342; EC 3.4.22.-]
- ATG3 (128820831): ubiquitin-like-conjugating enzyme ATG3 [K08343]
- STX7 (128805593): syntaxin 7 [K08488]
- STX17 (128803320): syntaxin 17 [K08491]
- SNAP29 (128816370): synaptosomal-associated protein 29 [K08509]
- UBB (128816452): ubiquitin B/C [K08770]
- UBC (128817198): ubiquitin B/C [K08770]
- DAPK2 (128813418): death-associated protein kinase [K08803; EC 2.7.11.1]
- DAPK3 (128819368): death-associated protein kinase [K08803; EC 2.7.11.1]
- 128820387: death-associated protein kinase [K08803; EC 2.7.11.1]
- DAPK1 (128821903): death-associated protein kinase [K08803; EC 2.7.11.1]
- ERN2 (128815503): serine/threonine-protein kinase/endoribonuclease IRE1 [K08852; EC 2.7.11.1, 3.1.26.-]
- ERN1 (128816838): serine/threonine-protein kinase/endoribonuclease IRE1 [K08852; EC 2.7.11.1, 3.1.26.-]
- EIF2AK3 (128806471): eukaryotic translation initiation factor 2-alpha kinase 3 [K08860; EC 2.7.11.1]
- MAP1LC3B (128812849): microtubule-associated protein 1 light chain [K10435]
- MAP1LC3A (128815713): microtubule-associated protein 1 light chain [K10435]
- BIRC6 (128804466): baculoviral IAP repeat-containing protein 6 (apollon) [K10586; EC 2.3.2.23]
- HMGB1 (128822008): high mobility group protein B1 [K10802]
- SH3GLB1 (128811537): endophilin-B1 [K11248]
- TANK (128809757): TRAF family member-associated NF-kappa-B activator [K12650]
- SQSTM1 (128814850): sequestosome 1 [K14381]
- BNIP3 (128810946): BCL2/adenovirus E1B 19 kDa protein-interacting protein 3 [K15464]
- IRS1 (128812214): insulin receptor substrate 1 [K16172]
- 128814234: Ras-related GTP-binding protein A/B [K16185]
- RRAGD (128805548): Ras-related GTP-binding protein C/D [K16186]
- RRAGC (128818933): Ras-related GTP-binding protein C/D [K16186]
- RB1CC1 (128806460): RB1-inducible coiled-coil protein 1 [K17589]
- ZFYVE1 (128808608): zinc finger FYVE domain-containing protein 1 [K17603]
- IGBP1 (128814392): immunoglobulin-binding protein 1 [K17606]
- ATG10 (128822126): ubiquitin-like-conjugating enzyme ATG10 [K17888]
- ATG14 (128809124): beclin 1-associated autophagy-related key regulator [K17889]
- ATG16L1 (128812336): autophagy-related protein 16-1 [K17890]
- ATG2B (128808512): autophagy-related protein 2 [K17906]
- ATG9A (128809653): autophagy-related protein 9 [K17907]
- ATG9B (128811465): autophagy-related protein 9 [K17907]
- WIPI2 (128815210): autophagy-related protein 18 [K17908]
- WIPI1 (128817032): autophagy-related protein 18 [K17908]
- PRKCQ (128807837): novel protein kinase C theta type [K18052; EC 2.7.11.13]
- MTMR3 (128816507): myotubularin-related protein 3/4 [K18082; EC 3.1.3.48, 3.1.3.64, 3.1.3.95]
- MTMR4 (128817436): myotubularin-related protein 3/4 [K18082; EC 3.1.3.48, 3.1.3.64, 3.1.3.95]
- MTMR14 (128813742): myotubularin-related protein 14 [K18086; EC 3.1.3.64, 3.1.3.95]
- RUBCN (128811934): run domain Beclin-1 interacting and cysteine-rich containing protein [K19330]
- ATG101 (128822856): autophagy-related protein 101 [K19730]
- OPTN (128807657): optineurin [K19946]
- VPS11 (128818127): vacuolar protein sorting-associated protein 11 [K20179]
- VPS16 (128806720): vacuolar protein sorting-associated protein 16 [K20180]
- VPS18 (128809208): vacuolar protein sorting-associated protein 18 [K20181]
- VPS33A (128816287): vacuolar protein sorting-associated protein 33A [K20182]
- VPS39 (128809097): Vam6/Vps39-like protein vacuolar protein sorting-associated protein 39 [K20183]
- VPS41 (128803169): vacuolar protein sorting-associated protein 41 [K20184]
- 128815755: DEP domain-containing mTOR-interacting protein [K20402]
- DEPTOR (128820265): DEP domain-containing mTOR-interacting protein [K20402]
- SUPT20H (128804087): transcription factor SPT20 homolog [K21245]
- NRBF2 (128810550): nuclear receptor-binding factor 2 [K21246]
- VMP1 (128817366): vacuole membrane protein 1 [K21248]
- UVRAG (128803811): UV radiation resistance-associated gene protein [K21249]
- TAX1BP1 (128803392): Tax1-binding protein 1 [K21347]
- ULK1 (128816224): serine/threonine-protein kinase ULK1 [K21357; EC 2.7.11.1]
- WDFY3 (128806084): WD repeat and FYVE domain-containing protein 3 [K22262]
- WDR45B (128816665): WD repeat-containing protein 45 [K22991]
- PLEKHM1 (128819883): pleckstrin homology domain-containing family M member 1 [K23282]
- C9orf72 (128821916): guanine nucleotide exchange protein C9orf72 [K23609]
- WDR41 (128821509): WD repeat-containing protein 41 [K23610]
- SMCR8 (128815594): guanine nucleotide exchange protein SMCR8 [K23611]
- EPG5 (128821399): ectopic P granules protein 5 [K23883]
- GORASP2 (128810207): Golgi reassembly-stacking protein [K26797]
- GORASP1 (128818628): Golgi reassembly-stacking protein [K26797]

The pathway described above: Autophagy - animal - Vidua macroura (Pin-tailed whydah)
KEGG pathway vmc04140
Class: Cellular Processes > Transport and catabolism

Autophagy (or macroautophagy) is a cellular catabolic pathway involving in protein degradation, organelle turnover, and non-selective breakdown of cytoplasmic components, which is evolutionarily conserved among eukaryotes and exquisitely regulated. This progress initiates with production of the autophagosome, a double-membrane intracellular structure of reticular origin that engulfs cytoplasmic contents and ultimately fuses with lysosomes for cargo degradation. Autophagy is regulated in response to extra- or intracellular stress and signals such as starvation, growth factor deprivation and ER stress. Constitutive level of autophagy plays an important role in cellular homeostasis and maintains quality control of essential cellular components.
